MapMan bin: Photosynthesis > photophosphorylation > cytochrome b6/f complex > component PetN
Species: Medicago truncatula
Database: MapMan bin assignment (PLAZA 5.0)
Identifier: 1.1.2.8
Parent bin: Photosynthesis > photophosphorylation > cytochrome b6/f complex

Genes assigned to this bin (1):
- Medtr4g098830
